# Bacterial secretion system - Roseobacter denitrificans
KEGG pathway rde03070
Organism: Roseobacter denitrificans (Prokaryotes > Bacteria > Alphaproteobacteria > Roseobacter)
Genes are placed on KEGG's reference pathway by orthology. The organism may not use every step.
Class: Environmental Information Processing > Membrane transport

Genes
* RD1_1742: type I secretion outer membrane protein, TolC family, putative [K12340]
* secD (RD1_2544): protein-export membrane protein SecD, putative [K03072]
* secF (RD1_2545): protein-export membrane protein SecF [K03074]
* secE (RD1_4025): preprotein translocase, SecE subunit, putative [K03073]
* secG (RD1_1907): preprotein translocase, SecG subunit, putative [K03075]
* secY (RD1_1432): preprotein translocase, SecY subunit [K03076]
* yajC (RD1_2543): preprotein translocase, YajC subunit, putative [K03210]
* oxaA (RD1_1455): inner membrane protein oxaA, putative [K03217]
* secA (RD1_0382): preprotein translocase, SecA subunit, putative [K03070; EC 7.4.2.8]
* ftsY (RD1_1932): signal recognition particle-docking protein FtsY [K03110]
* secB (RD1_0441): protein-export protein SecB, putative [K03071]
* RD1_1315: signal recognition particle protein, putative [K03106; EC 3.6.5.4]
* RD1_3255: twin-arginine translocation protein, TatA/E family, putative [K03116]
* tatB (RD1_3254): Sec-independent protein translocase protein tatB-like protein, putative [K03117]
* tatC (RD1_3253): Sec-independent protein translocase TatC, putative [K03118]
* RD1_A0016: hypothetical protein [K03197]
* RD1_A0015: type IV secretion system protein, putative [K03198]
* RD1_A0013: RC163, putative [K03200]
* RD1_A0009: putative VirB9 protein [K03204]
* RD1_A0011: putative conjugal transfer protein [K03201]
* RD1_A0010: VirB8 protein [K03203]
* RD1_A0008: putative VirB10 protein [K03195]
* virB4 (RD1_A0014): VirB4 protein, putative [K03199; EC 7.4.2.8]
* virB11 (RD1_A0007): type IV secretory pathway, VirB11 component, putative [K03196; EC 7.4.2.8]
* virD (RD1_C0002): virD4 protein, putative [K03205; EC 7.4.2.8]
* RD1_A0114: virD4 protein, putative [K03205; EC 7.4.2.8]
* RD1_1024: conserved hypothetical protein [K11912; EC 2.7.11.1]
